# Pseudomonas sp. 7SR1

Carbohydrate-active enzymes of this genome, by CAZy family (locus or protein name [GenBank protein]).
Taxonomy ID: 1881017
Lineage: cellular organisms; Bacteria; Pseudomonadati; Pseudomonadota; Gammaproteobacteria; Pseudomonadales; Pseudomonadaceae; Pseudomonas; unclassified Pseudomonas
Glycoside Hydrolases (GH) in 31 proteins; GlycosylTransferases (GT) in 40 proteins; Polysaccharide Lyases (PL) in 4 proteins; Carbohydrate Esterases (CE) in 4 proteins; Carbohydrate-Binding Modules (CBM) in 8 proteins

GH3 (3): SAMN05428955_4984 [SIS27029.1]; SAMN05428955_0024 [SIR84420.1]; SAMN05428955_2598 [SIS18068.1]
GH13 (6): SAMN05428955_3989 [SIS25459.1]; SAMN05428955_4281 [SIS26166.1]; SAMN05428955_4282 [SIS26168.1]; SAMN05428955_4831 [SIS26883.1]; SAMN05428955_4832 [SIS26884.1]; SAMN05428955_4676 [SIS26734.1]
GH15 (1): SAMN05428955_3218 [SIS22137.1]
GH19 (1): SAMN05428955_0206 [SIR87182.1]
GH23 (3): SAMN05428955_2566 [SIS17787.1]; SAMN05428955_4997 [SIS27042.1]; SAMN05428955_5157 [SIS27199.1]
GH23+CBM50+CBM50 (1): SAMN05428955_4600 [SIS26659.1]
GH37 (1): SAMN05428955_3796 [SIS24912.1]
GH68 (1): SAMN05428955_2163 [SIS14450.1]
GH73 (1): SAMN05428955_5300 [SIS27340.1]
GH77 (1): SAMN05428955_3990 [SIS25463.1]
GH102 (1): SAMN05428955_1844 [SIS11558.1]
GH103 (2): SAMN05428955_2194 [SIS14781.1]; SAMN05428955_2201 [SIS14854.1]
GH186 (3): SAMN05428955_1047 [SIS00892.1]; SAMN05428955_0337 [SIR89159.1]; SAMN05428955_2599 [SIS18077.1]
GHnc (2): SAMN05428955_3095 [SIS21670.1]; SAMN05428955_2195 [SIS14792.1]
GT1 (1): SAMN05428955_3862 [SIS25085.1]
GT2 (8): SAMN05428955_3335 [SIS22696.1]; SAMN05428955_3336 [SIS22703.1]; SAMN05428955_1046 [SIS00883.1]; SAMN05428955_5181 [SIS27222.1]; SAMN05428955_2529 [SIS17460.1]; SAMN05428955_0992 [SIR99944.1]; SAMN05428955_1284 [SIS04653.1]; SAMN05428955_5289 [SIS27329.1]
GT2+GT2 (1): SAMN05428955_5297 [SIS27337.1]
GT4 (11): SAMN05428955_0952 [SIR99240.1]; SAMN05428955_1468 [SIS07252.1]; SAMN05428955_2654 [SIS18431.1]; SAMN05428955_0542 [SIR92261.1]; SAMN05428955_1470 [SIS07276.1]; SAMN05428955_1477 [SIS07406.1]; SAMN05428955_0958 [SIR99305.1]; SAMN05428955_1476 [SIS07392.1]; SAMN05428955_1469 [SIS07264.1]; SAMN05428955_0946 [SIR99094.1]; SAMN05428955_3338 [SIS22716.1]
GT5 (1): SAMN05428955_3992 [SIS25468.1]
GT9 (2): SAMN05428955_0960 [SIR99339.1]; SAMN05428955_0959 [SIR99330.1]
GT19 (1): SAMN05428955_0268 [SIR88144.1]
GT28 (1): SAMN05428955_2496 [SIS17205.1]
GT30 (1): SAMN05428955_0934 [SIR98862.1]
GT35 (1): SAMN05428955_1072 [SIS01300.1]
GT44 (1): SAMN05428955_0808 [SIR96344.1]
GT51 (3): SAMN05428955_1019 [SIS00427.1]; SAMN05428955_1785 [SIS10918.1]; SAMN05428955_2362 [SIS16065.1]
GT104 (1): SAMN05428955_5137 [SIS27180.1]
GT119 (2): SAMN05428955_2495 [SIS17198.1]; SAMN05428955_2193 [SIS14771.1]
GT121 (2): SAMN05428955_0944 [SIR99061.1]; SAMN05428955_3337 [SIS22711.1]
GTnc (3): SAMN05428955_4433 [SIS26458.1]; SAMN05428955_0948 [SIR99146.1]; SAMN05428955_5186 [SIS27227.1]
PL5 (1): SAMN05428955_2523 [SIS17417.1]
PL7 (3): SAMN05428955_3556 [SIS23859.1]; SAMN05428955_1859 [SIS11719.1]; SAMN05428955_1860 [SIS11730.1]
CE4 (1): SAMN05428955_2955 [SIS20920.1]
CE4+GH153 (1): SAMN05428955_1285 [SIS04669.1]
CE9 (1): SAMN05428955_2573 [SIS17871.1]
CE11 (1): SAMN05428955_2502 [SIS17252.1]
CBM48+GH13 (3): SAMN05428955_3991 [SIS25466.1]; SAMN05428955_3987 [SIS25453.1]; SAMN05428955_4830 [SIS26882.1]
CBM50 (4): SAMN05428955_0900 [SIR98248.1]; SAMN05428955_0251 [SIR87867.1]; SAMN05428955_1141 [SIS02331.1]; SAMN05428955_1366 [SIS05756.1]